AGORA2 Enterococcus gallinarum ERR2221329: Transport, extracellular (part 2 of 2)
Organism: Enterococcus gallinarum ERR2221329
143 reactions and 190 genes.

reaction | equation | compartment | EC | gene rule | PMID
Glycyl-L-phenylalanine transport via ABC system | ATP [cytosol] + Glycylphenylalanine [extracellular space] + H2O [cytosol] -> ADP [cytosol] + Glycylphenylalanine [cytosol] + H+ [cytosol] + phosphate [cytosol] | several | - | (ERR2221329.contigs.RAST.CDS.2427 or ERR2221329.contigs.RAST.CDS.1604 or ERR2221329.contigs.RAST.CDS.2838 or ERR2221329.contigs.RAST.CDS.2306) or (ERR2221329.contigs.RAST.CDS.2304 or ERR2221329.contigs.RAST.CDS.1602) or (ERR2221329.contigs.RAST.CDS.2307 or ERR2221329.contigs.RAST.CDS.1603) or (ERR2221329.contigs.RAST.CDS.2695 or ERR2221329.contigs.RAST.CDS.1599 or ERR2221329.contigs.RAST.CDS.2834 or ERR2221329.contigs.RAST.CDS.2303 or ERR2221329.contigs.RAST.CDS.2423 or ERR2221329.contigs.RAST.CDS.2561 or ERR2221329.contigs.RAST.CDS.1464 or ERR2221329.contigs.RAST.CDS.2610 or ERR2221329.contigs.RAST.CDS.3020) | -
Glycyl-L-proline transport via ABC system | ATP [cytosol] + Glycylproline [extracellular space] + H2O [cytosol] -> ADP [cytosol] + Glycylproline [cytosol] + H+ [cytosol] + phosphate [cytosol] | several | - | (ERR2221329.contigs.RAST.CDS.1604 or ERR2221329.contigs.RAST.CDS.2427 or ERR2221329.contigs.RAST.CDS.2838 or ERR2221329.contigs.RAST.CDS.2306) or (ERR2221329.contigs.RAST.CDS.2304 or ERR2221329.contigs.RAST.CDS.1602) or (ERR2221329.contigs.RAST.CDS.2307 or ERR2221329.contigs.RAST.CDS.1603) or (ERR2221329.contigs.RAST.CDS.2834 or ERR2221329.contigs.RAST.CDS.2423 or ERR2221329.contigs.RAST.CDS.2303 or ERR2221329.contigs.RAST.CDS.2695 or ERR2221329.contigs.RAST.CDS.1599 or ERR2221329.contigs.RAST.CDS.3020 or ERR2221329.contigs.RAST.CDS.2610 or ERR2221329.contigs.RAST.CDS.1464 or ERR2221329.contigs.RAST.CDS.2561) | -
Glycyl-L-tyrosine transport via ABC system | ATP [cytosol] + Glycyl-L-tyrosine [extracellular space] + H2O [cytosol] -> ADP [cytosol] + Glycyl-L-tyrosine [cytosol] + H+ [cytosol] + phosphate [cytosol] | several | - | (ERR2221329.contigs.RAST.CDS.2306 or ERR2221329.contigs.RAST.CDS.1604 or ERR2221329.contigs.RAST.CDS.2427 or ERR2221329.contigs.RAST.CDS.2838) or (ERR2221329.contigs.RAST.CDS.2304 or ERR2221329.contigs.RAST.CDS.1602) or (ERR2221329.contigs.RAST.CDS.1603 or ERR2221329.contigs.RAST.CDS.2307) or (ERR2221329.contigs.RAST.CDS.1464 or ERR2221329.contigs.RAST.CDS.2561 or ERR2221329.contigs.RAST.CDS.3020 or ERR2221329.contigs.RAST.CDS.2610 or ERR2221329.contigs.RAST.CDS.1599 or ERR2221329.contigs.RAST.CDS.2695 or ERR2221329.contigs.RAST.CDS.2303 or ERR2221329.contigs.RAST.CDS.2423 or ERR2221329.contigs.RAST.CDS.2834) | -
H2O Transport via Diffusion | H2O [extracellular space] <-> H2O [cytosol] | several | - | - | -
hydrogen transport | Hydrogen [cytosol] <-> Hydrogen [extracellular space] | several | - | - | -
Heme transport via ABC system | ATP [cytosol] + H2O [cytosol] + Protoheme [extracellular space] -> ADP [cytosol] + H+ [cytosol] + Protoheme [cytosol] + phosphate [cytosol] | several | 3.6.3.41 | - | -
Mercury (Hg+2) ABC transporter | ATP [cytosol] + H2O [cytosol] + Hg2+ [cytosol] -> ADP [cytosol] + H+ [cytosol] + Hg2+ [extracellular space] + phosphate [cytosol] | several | - | ERR2221329.contigs.RAST.CDS.2939 or ERR2221329.contigs.RAST.CDS.197 or ERR2221329.contigs.RAST.CDS.168 or ERR2221329.contigs.RAST.CDS.213 or ERR2221329.contigs.RAST.CDS.1418 or ERR2221329.contigs.RAST.CDS.1024 or ERR2221329.contigs.RAST.CDS.1289 or ERR2221329.contigs.RAST.CDS.211 or ERR2221329.contigs.RAST.CDS.262 | -
L-histidine transport via ABC system | ATP [cytosol] + H2O [cytosol] + L-histidine [extracellular space] -> ADP [cytosol] + H+ [cytosol] + L-histidine [cytosol] + phosphate [cytosol] | several | 3.6.3.21 | ERR2221329.contigs.RAST.CDS.144 | -
Hypoxanthine Transport | Hypoxanthine [extracellular space] <-> Hypoxanthine [cytosol] | several | - | ERR2221329.contigs.RAST.CDS.2751 or ERR2221329.contigs.RAST.CDS.1510 | -
L-isoleucine transport via ABC system | ATP [cytosol] + H2O [cytosol] + L-isoleucine [extracellular space] -> ADP [cytosol] + H+ [cytosol] + L-isoleucine [cytosol] + phosphate [cytosol] | several | - | ERR2221329.contigs.RAST.CDS.1357 or ERR2221329.contigs.RAST.CDS.1353 or ERR2221329.contigs.RAST.CDS.1355 or ERR2221329.contigs.RAST.CDS.1356 or ERR2221329.contigs.RAST.CDS.1354 | -
L-isoleucine reversible transport via proton symport | H+ [extracellular space] + L-isoleucine [extracellular space] <-> H+ [cytosol] + L-isoleucine [cytosol] | several | - | ERR2221329.contigs.RAST.CDS.2246 | -
lactose transport via ABC system (import) | ATP [cytosol] + H2O [cytosol] + Lactose [extracellular space] -> ADP [cytosol] + H+ [cytosol] + Lactose [cytosol] + phosphate [cytosol] | several | - | unknown gene and ERR2221329.contigs.RAST.CDS.2785 and unknown gene | -
L-leucine transport via ABC system | ATP [cytosol] + H2O [cytosol] + L-leucine [extracellular space] -> ADP [cytosol] + H+ [cytosol] + L-leucine [cytosol] + phosphate [cytosol] | several | - | ERR2221329.contigs.RAST.CDS.1357 or ERR2221329.contigs.RAST.CDS.1353 or ERR2221329.contigs.RAST.CDS.1355 or ERR2221329.contigs.RAST.CDS.1356 or ERR2221329.contigs.RAST.CDS.1354 | -
L-leucine reversible transport via proton symport | H+ [extracellular space] + L-leucine [extracellular space] <-> H+ [cytosol] + L-leucine [cytosol] | several | - | ERR2221329.contigs.RAST.CDS.2246 | -
L-Lactate Reversible Transport via Proton Symport | H+ [extracellular space] + L-lactate [extracellular space] <-> H+ [cytosol] + L-lactate [cytosol] | several | - | - | -
maltohexaose transport via ABC system | ATP [cytosol] + H2O [cytosol] + Maltohexaose [extracellular space] -> ADP [cytosol] + H+ [cytosol] + Maltohexaose [cytosol] + phosphate [cytosol] | several | - | ERR2221329.contigs.RAST.CDS.1374 or ERR2221329.contigs.RAST.CDS.1373 or ERR2221329.contigs.RAST.CDS.1375 | -
Maltotriose transport via ABC system | ATP [cytosol] + H2O [cytosol] + maltotriose [extracellular space] -> ADP [cytosol] + H+ [cytosol] + maltotriose [cytosol] + phosphate [cytosol] | several | 3.6.3 | ERR2221329.contigs.RAST.CDS.1375 and ERR2221329.contigs.RAST.CDS.1373 and ERR2221329.contigs.RAST.CDS.1374 and unknown gene | -
maltose transport via ABC system | ATP [cytosol] + H2O [cytosol] + Maltose [extracellular space] -> ADP [cytosol] + H+ [cytosol] + Maltose [cytosol] + phosphate [cytosol] | several | 3.6.3.19 | (ERR2221329.contigs.RAST.CDS.2813 and (ERR2221329.contigs.RAST.CDS.2812 or ERR2221329.contigs.RAST.CDS.2432) and (ERR2221329.contigs.RAST.CDS.2814 or ERR2221329.contigs.RAST.CDS.869 or ERR2221329.contigs.RAST.CDS.2431)) or ERR2221329.contigs.RAST.CDS.2196 or (unknown gene and ERR2221329.contigs.RAST.CDS.2785 and unknown gene) or (ERR2221329.contigs.RAST.CDS.1374 and ERR2221329.contigs.RAST.CDS.1373 and ERR2221329.contigs.RAST.CDS.1375) | -
maltose transport via PEP:Pyr PTS | Maltose [extracellular space] + Phosphoenolpyruvate [cytosol] -> Maltose 6-phosphate [cytosol] + Pyruvate [cytosol] | several | - | (ERR2221329.contigs.RAST.CDS.1843 or ERR2221329.contigs.RAST.CDS.1544) and unknown gene and ERR2221329.contigs.RAST.CDS.3129 and (ERR2221329.contigs.RAST.CDS.1544 or ERR2221329.contigs.RAST.CDS.1843) | -
mannotriose transport via ABC transporter | ATP [cytosol] + H2O [cytosol] + mannotriose (beta-1,4) [extracellular space] -> ADP [cytosol] + H+ [cytosol] + mannotriose (beta-1,4) [cytosol] + phosphate [cytosol] | several | - | - | -
mannose transport via ABC transporter | ATP [cytosol] + H2O [cytosol] + D-Mannose [extracellular space] -> ADP [cytosol] + H+ [cytosol] + D-Mannose [cytosol] + phosphate [cytosol] | several | - | - | -
D-mannose transport via PEP:Pyr PTS | D-Mannose [extracellular space] + Phosphoenolpyruvate [cytosol] -> D-Mannose 6-phosphate [cytosol] + Pyruvate [cytosol] | several | - | (ERR2221329.contigs.RAST.CDS.2502 or ERR2221329.contigs.RAST.CDS.2449 or ERR2221329.contigs.RAST.CDS.34 or ERR2221329.contigs.RAST.CDS.2904 or ERR2221329.contigs.RAST.CDS.3011) or (ERR2221329.contigs.RAST.CDS.3129 and (ERR2221329.contigs.RAST.CDS.2428 or ERR2221329.contigs.RAST.CDS.32 or ERR2221329.contigs.RAST.CDS.2523 or ERR2221329.contigs.RAST.CDS.2499 or ERR2221329.contigs.RAST.CDS.3009 or ERR2221329.contigs.RAST.CDS.2907 or ERR2221329.contigs.RAST.CDS.2446) and (ERR2221329.contigs.RAST.CDS.2429 or ERR2221329.contigs.RAST.CDS.32 or ERR2221329.contigs.RAST.CDS.2523 or ERR2221329.contigs.RAST.CDS.2907 or ERR2221329.contigs.RAST.CDS.3008 or ERR2221329.contigs.RAST.CDS.3009 or ERR2221329.contigs.RAST.CDS.2500 or ERR2221329.contigs.RAST.CDS.2447) and unknown gene and (ERR2221329.contigs.RAST.CDS.3010 or ERR2221329.contigs.RAST.CDS.2501 or ERR2221329.contigs.RAST.CDS.2448)) | -
melibiose transport via ABC system (import) | ATP [cytosol] + H2O [cytosol] + Melibiose [extracellular space] -> ADP [cytosol] + H+ [cytosol] + Melibiose [cytosol] + phosphate [cytosol] | several | - | - | -
L-methionyl-L-alanine transport via ABC system | ATP [cytosol] + H2O [cytosol] + L-methionyl-L-alanine [extracellular space] -> ADP [cytosol] + H+ [cytosol] + L-methionyl-L-alanine [cytosol] + phosphate [cytosol] | several | - | (ERR2221329.contigs.RAST.CDS.2306 or ERR2221329.contigs.RAST.CDS.2838 or ERR2221329.contigs.RAST.CDS.1604 or ERR2221329.contigs.RAST.CDS.2427) or (ERR2221329.contigs.RAST.CDS.1602 or ERR2221329.contigs.RAST.CDS.2304) or (ERR2221329.contigs.RAST.CDS.2307 or ERR2221329.contigs.RAST.CDS.1603) or (ERR2221329.contigs.RAST.CDS.2610 or ERR2221329.contigs.RAST.CDS.3020 or ERR2221329.contigs.RAST.CDS.2561 or ERR2221329.contigs.RAST.CDS.1464 or ERR2221329.contigs.RAST.CDS.2423 or ERR2221329.contigs.RAST.CDS.2303 or ERR2221329.contigs.RAST.CDS.2834 or ERR2221329.contigs.RAST.CDS.1599 or ERR2221329.contigs.RAST.CDS.2695) | -
D-methionine transport via ABC system | ATP [cytosol] + H2O [cytosol] + D-Methionine [extracellular space] -> ADP [cytosol] + H+ [cytosol] + D-Methionine [cytosol] + phosphate [cytosol] | several | - | (ERR2221329.contigs.RAST.CDS.3114 or ERR2221329.contigs.RAST.CDS.1565 or ERR2221329.contigs.RAST.CDS.2236) and (ERR2221329.contigs.RAST.CDS.1566 or ERR2221329.contigs.RAST.CDS.2235 or ERR2221329.contigs.RAST.CDS.3115 or ERR2221329.contigs.RAST.CDS.2833) and unknown gene | -
L-methionine S-oxide transport via ABC system | ATP [cytosol] + H2O [cytosol] + L-Methionine Sulfoxide [extracellular space] -> ADP [cytosol] + H+ [cytosol] + L-Methionine Sulfoxide [cytosol] + phosphate [cytosol] | several | - | (ERR2221329.contigs.RAST.CDS.2236 or ERR2221329.contigs.RAST.CDS.3114 or ERR2221329.contigs.RAST.CDS.1565) and (ERR2221329.contigs.RAST.CDS.3115 or ERR2221329.contigs.RAST.CDS.2833 or ERR2221329.contigs.RAST.CDS.1566 or ERR2221329.contigs.RAST.CDS.2235) and unknown gene | -
L-methionine R-oxide transport via ABC system | ATP [cytosol] + H2O [cytosol] + L-methionine-R-sulfoxide [extracellular space] -> ADP [cytosol] + H+ [cytosol] + L-methionine-R-sulfoxide [cytosol] + phosphate [cytosol] | several | - | unknown gene and (ERR2221329.contigs.RAST.CDS.2235 or ERR2221329.contigs.RAST.CDS.1566 or ERR2221329.contigs.RAST.CDS.2833 or ERR2221329.contigs.RAST.CDS.3115) and (ERR2221329.contigs.RAST.CDS.1565 or ERR2221329.contigs.RAST.CDS.3114 or ERR2221329.contigs.RAST.CDS.2236) | -
L-methionine transport via ABC system | ATP [cytosol] + H2O [cytosol] + L-methionine [extracellular space] -> ADP [cytosol] + H+ [cytosol] + L-methionine [cytosol] + phosphate [cytosol] | several | - | unknown gene and (ERR2221329.contigs.RAST.CDS.1566 or ERR2221329.contigs.RAST.CDS.2235 or ERR2221329.contigs.RAST.CDS.2833 or ERR2221329.contigs.RAST.CDS.3115) and (ERR2221329.contigs.RAST.CDS.2236 or ERR2221329.contigs.RAST.CDS.3114 or ERR2221329.contigs.RAST.CDS.1565) | -
magnesium transport via ABC system | ATP [cytosol] + H2O [cytosol] + magnesium [extracellular space] -> ADP [cytosol] + H+ [cytosol] + magnesium [cytosol] + phosphate [cytosol] | several | 3.6.3.2 | - | -
mannitol transport via PEP:Pyr PTS | D-Mannitol [extracellular space] + Phosphoenolpyruvate [cytosol] -> D-Mannitol 1-phosphate [cytosol] + Pyruvate [cytosol] | several | - | (ERR2221329.contigs.RAST.CDS.787 or ERR2221329.contigs.RAST.CDS.784) and (ERR2221329.contigs.RAST.CDS.784 or ERR2221329.contigs.RAST.CDS.787) and ERR2221329.contigs.RAST.CDS.3129 and (ERR2221329.contigs.RAST.CDS.786 or ERR2221329.contigs.RAST.CDS.2699 or ERR2221329.contigs.RAST.CDS.788) and unknown gene | -
manganese transport via ABC system | ATP [cytosol] + H2O [cytosol] + Mn2+ [extracellular space] -> ADP [cytosol] + H+ [cytosol] + Mn2+ [cytosol] + phosphate [cytosol] | several | 3.6.3.35 | ERR2221329.contigs.RAST.CDS.2823 and unknown gene and ERR2221329.contigs.RAST.CDS.2822 and unknown gene | -
manganese transport in via proton symport | H+ [extracellular space] + Mn2+ [extracellular space] -> H+ [cytosol] + Mn2+ [cytosol] | several | - | ERR2221329.contigs.RAST.CDS.226 | -
Transport of Thf, Extracellular | 5-Methyltetrahydrofolate [cytosol] -> 5-Methyltetrahydrofolate [extracellular space] | several | - | - | -
Nicotinic acid transport by proton symport reversible | H+ [cytosol] + Nicotinate [cytosol] <-> H+ [extracellular space] + Nicotinate [extracellular space] | several | - | - | -
Sodium Proton Antiporter (H:Na Is 1:1) | H+ [extracellular space] + Sodium [cytosol] <-> H+ [cytosol] + Sodium [extracellular space] | several | - | (ERR2221329.contigs.RAST.CDS.777 or ERR2221329.contigs.RAST.CDS.2634) or (unknown gene and (ERR2221329.contigs.RAST.CDS.2634 or ERR2221329.contigs.RAST.CDS.777)) | -
Transport of Ammonium ion | Ammonium [extracellular space] <-> Ammonium [cytosol] | several | 3.2.1.18 | - | -
nitrite transport in via proton symport, reversible | H+ [extracellular space] + Nitrite [extracellular space] <-> H+ [cytosol] + Nitrite [cytosol] | several | - | ERR2221329.contigs.RAST.CDS.2284 or (ERR2221329.contigs.RAST.CDS.2444 or ERR2221329.contigs.RAST.CDS.2643) | -
O2 transport in via diffusion | O2 [extracellular space] -> O2 [cytosol] | several | - | - | -
Octadecanoate transport via proton symport | H+ [extracellular space] + octadecanoate (n-C18:0) [extracellular space] -> H+ [cytosol] + octadecanoate (n-C18:0) [cytosol] | several | - | - | -
Lead (Pb+2) ABC transporter | ATP [cytosol] + H2O [cytosol] + Lead [cytosol] -> ADP [cytosol] + H+ [cytosol] + Lead [extracellular space] + phosphate [cytosol] | several | - | ERR2221329.contigs.RAST.CDS.211 or ERR2221329.contigs.RAST.CDS.1289 or ERR2221329.contigs.RAST.CDS.262 or ERR2221329.contigs.RAST.CDS.168 or ERR2221329.contigs.RAST.CDS.197 or ERR2221329.contigs.RAST.CDS.2939 or ERR2221329.contigs.RAST.CDS.1024 or ERR2221329.contigs.RAST.CDS.1418 or ERR2221329.contigs.RAST.CDS.213 | -
L-phenylalanine reversible transport via proton symport | H+ [extracellular space] + L-phenylalanine [extracellular space] <-> H+ [cytosol] + L-phenylalanine [cytosol] | several | - | - | -
phosphate transport via ABC system | ATP [cytosol] + H2O [cytosol] + phosphate [extracellular space] -> ADP [cytosol] + H+ [cytosol] + 2 phosphate [cytosol] | several | 3.6.3.27 | ERR2221329.contigs.RAST.CDS.3031 and (ERR2221329.contigs.RAST.CDS.1422 or ERR2221329.contigs.RAST.CDS.3029) and (ERR2221329.contigs.RAST.CDS.3032 or ERR2221329.contigs.RAST.CDS.3033) and ERR2221329.contigs.RAST.CDS.3030 | -
Transport of Orthophosphate | H+ [extracellular space] + phosphate [extracellular space] <-> H+ [cytosol] + phosphate [cytosol] | several | 3.2.1.18 | ERR2221329.contigs.RAST.CDS.1710 | -
Pantothenate sodium symporter | Sodium [extracellular space] + (R)-Pantothenate [extracellular space] -> Sodium [cytosol] + (R)-Pantothenate [cytosol] | several | - | - | -
Diphosphate export via proton symport | H+ [cytosol] + Diphosphate [cytosol] -> H+ [extracellular space] + Diphosphate [extracellular space] | several | - | ERR2221329.contigs.RAST.CDS.1710 | -
L-proline transport via ABC system | ATP [cytosol] + H2O [cytosol] + L-proline [extracellular space] -> ADP [cytosol] + H+ [cytosol] + phosphate [cytosol] + L-proline [cytosol] | several | - | ERR2221329.contigs.RAST.CDS.1161 or ERR2221329.contigs.RAST.CDS.1162 | -
Putrescine-ABC transport | ATP [cytosol] + H2O [cytosol] + Putrescine [extracellular space] -> ADP [cytosol] + H+ [cytosol] + phosphate [cytosol] + Putrescine [cytosol] | several | 3.6.3.31 | ERR2221329.contigs.RAST.CDS.477 and unknown genes and ERR2221329.contigs.RAST.CDS.476 and ERR2221329.contigs.RAST.CDS.478 and (ERR2221329.contigs.RAST.CDS.475 or ERR2221329.contigs.RAST.CDS.2685) | -
Ubiquinone-8 uptake via ABC transporter | ATP [cytosol] + H2O [cytosol] + Ubiquinone-8 [extracellular space] -> ADP [cytosol] + H+ [cytosol] + phosphate [cytosol] + Ubiquinone-8 [cytosol] | several | - | - | -
raffinose transport via ABC system (import) | ATP [cytosol] + H2O [cytosol] + Raffinose [extracellular space] -> ADP [cytosol] + H+ [cytosol] + phosphate [cytosol] + Raffinose [cytosol] | several | - | - | -
riboflavin transport in via proton symport reversible | H+ [extracellular space] + Riboflavin [extracellular space] <-> H+ [cytosol] + Riboflavin [cytosol] | several | - | ERR2221329.contigs.RAST.CDS.665 | -
D-ribose transport via ABC system | ATP [cytosol] + H2O [cytosol] + D-ribose [extracellular space] -> ADP [cytosol] + H+ [cytosol] + phosphate [cytosol] + D-ribose [cytosol] | several | 3.6.3.17 | - | -
salicin transport via PEP:Pyr PTS | Phosphoenolpyruvate [cytosol] + Salicin [extracellular space] -> Pyruvate [cytosol] + Salicin 6-phosphate [cytosol] | several | - | unknown gene and (ERR2221329.contigs.RAST.CDS.261 or ERR2221329.contigs.RAST.CDS.2770 or ERR2221329.contigs.RAST.CDS.2721 or ERR2221329.contigs.RAST.CDS.1858 or ERR2221329.contigs.RAST.CDS.2553 or ERR2221329.contigs.RAST.CDS.242 or ERR2221329.contigs.RAST.CDS.1987 or ERR2221329.contigs.RAST.CDS.2722 or ERR2221329.contigs.RAST.CDS.3075) and (ERR2221329.contigs.RAST.CDS.1987 or ERR2221329.contigs.RAST.CDS.3075 or ERR2221329.contigs.RAST.CDS.2722 or ERR2221329.contigs.RAST.CDS.242 or ERR2221329.contigs.RAST.CDS.2553 or ERR2221329.contigs.RAST.CDS.261 or ERR2221329.contigs.RAST.CDS.2770 or ERR2221329.contigs.RAST.CDS.2721 or ERR2221329.contigs.RAST.CDS.1858) and (ERR2221329.contigs.RAST.CDS.261 or ERR2221329.contigs.RAST.CDS.2721 or ERR2221329.contigs.RAST.CDS.2770 or ERR2221329.contigs.RAST.CDS.1858 or ERR2221329.contigs.RAST.CDS.2553 or ERR2221329.contigs.RAST.CDS.242 or ERR2221329.contigs.RAST.CDS.1987 or ERR2221329.contigs.RAST.CDS.2722 or ERR2221329.contigs.RAST.CDS.3075) and ERR2221329.contigs.RAST.CDS.3129 | -
D sorbitol transport via PEPPyr PTS | Phosphoenolpyruvate [cytosol] + D-glucitol [extracellular space] -> Pyruvate [cytosol] + D-Sorbitol 6-phosphate [cytosol] | several | - | unknown genes and ERR2221329.contigs.RAST.CDS.3129 and ERR2221329.contigs.RAST.CDS.1621 | -
L-serine reversible transport via proton symport | H+ [extracellular space] + L-serine [extracellular space] <-> H+ [cytosol] + L-serine [cytosol] | several | - | - | -
Siroheme transport via ABC system | ATP [cytosol] + H2O [cytosol] + Siroheme [extracellular space] -> ADP [cytosol] + H+ [cytosol] + phosphate [cytosol] + Siroheme [cytosol] | several | - | - | -
sulfate transport in via proton symport | H+ [extracellular space] + sulfate [extracellular space] <-> H+ [cytosol] + sulfate [cytosol] | several | - | - | -
spermidine transport via ABC system | ATP [cytosol] + H2O [cytosol] + Spermidine [extracellular space] -> ADP [cytosol] + H+ [cytosol] + phosphate [cytosol] + Spermidine [cytosol] | several | 3.6.3.31 | (ERR2221329.contigs.RAST.CDS.475 or ERR2221329.contigs.RAST.CDS.2685) and ERR2221329.contigs.RAST.CDS.478 and ERR2221329.contigs.RAST.CDS.476 and unknown genes and ERR2221329.contigs.RAST.CDS.477 | -
stachyose transport via ABC system (import) | ATP [cytosol] + H2O [cytosol] + Stachyose [extracellular space] -> ADP [cytosol] + H+ [cytosol] + phosphate [cytosol] + Stachyose [cytosol] | several | - | - | -
succinate transport via proton symport | H+ [extracellular space] + Succinate [extracellular space] <-> H+ [cytosol] + Succinate [cytosol] | several | - | - | -
sucrose transport via PEP:Pyr PTS | Phosphoenolpyruvate [cytosol] + Sucrose [extracellular space] -> Pyruvate [cytosol] + Sucrose 6-phosphate [cytosol] | several | 2.7.1.69 | (ERR2221329.contigs.RAST.CDS.2754 or ERR2221329.contigs.RAST.CDS.2230 or ERR2221329.contigs.RAST.CDS.8) and unknown gene and (ERR2221329.contigs.RAST.CDS.2754 or ERR2221329.contigs.RAST.CDS.2230 or ERR2221329.contigs.RAST.CDS.8) and ERR2221329.contigs.RAST.CDS.3129 | -
Tetrahydrofolate secretion | 5,6,7,8-Tetrahydrofolate [cytosol] -> 5,6,7,8-Tetrahydrofolate [extracellular space] | several | - | - | -
thiamine transport via ABC system | ATP [cytosol] + H2O [cytosol] + Thiamin [extracellular space] -> ADP [cytosol] + H+ [cytosol] + phosphate [cytosol] + Thiamin [cytosol] | several | - | ERR2221329.contigs.RAST.CDS.1863 and ERR2221329.contigs.RAST.CDS.1865 and ERR2221329.contigs.RAST.CDS.1866 | -
trehalose transport via PEP:Pyr PTS | Phosphoenolpyruvate [cytosol] + Trehalose [extracellular space] -> Pyruvate [cytosol] + alpha,alpha-Trehalose 6-phosphate [cytosol] | several | 2.7.1.69 | unknown gene and ERR2221329.contigs.RAST.CDS.3129 and ERR2221329.contigs.RAST.CDS.1207 and ERR2221329.contigs.RAST.CDS.1207 | -
L-tryptophan reversible transport via proton symport | H+ [extracellular space] + L-tryptophan [extracellular space] <-> H+ [cytosol] + L-tryptophan [cytosol] | several | - | - | -
Tetradecanoate transport via proton symport | H+ [extracellular space] + tetradecanoate (n-C14:0) [extracellular space] -> H+ [cytosol] + tetradecanoate (n-C14:0) [cytosol] | several | - | - | -
L-tyrosine reversible transport via proton symport | H+ [extracellular space] + L-tyrosine [extracellular space] <-> H+ [cytosol] + L-tyrosine [cytosol] | several | - | - | -
uracil transport in via proton symport | H+ [extracellular space] + uracil [extracellular space] -> H+ [cytosol] + uracil [cytosol] | several | - | ERR2221329.contigs.RAST.CDS.1097 | -
L-valine transport via ABC system | ATP [cytosol] + H2O [cytosol] + L-valine [extracellular space] -> ADP [cytosol] + H+ [cytosol] + phosphate [cytosol] + L-valine [cytosol] | several | - | ERR2221329.contigs.RAST.CDS.1357 or ERR2221329.contigs.RAST.CDS.1353 or ERR2221329.contigs.RAST.CDS.1355 or ERR2221329.contigs.RAST.CDS.1356 or ERR2221329.contigs.RAST.CDS.1354 | -
L-valine reversible transport via proton symport | H+ [extracellular space] + L-valine [extracellular space] <-> H+ [cytosol] + L-valine [cytosol] | several | - | ERR2221329.contigs.RAST.CDS.2246 | -
xanthine transport in via proton symport | H+ [extracellular space] + Xanthine [extracellular space] -> H+ [cytosol] + Xanthine [cytosol] | several | - | ERR2221329.contigs.RAST.CDS.2568 or ERR2221329.contigs.RAST.CDS.1799 | -
D-xylose transport via ABC system | ATP [cytosol] + H2O [cytosol] + aldehydo-D-xylose [extracellular space] -> ADP [cytosol] + H+ [cytosol] + phosphate [cytosol] + aldehydo-D-xylose [cytosol] | several | - | - | -
zinc transport via ABC system | ATP [cytosol] + H2O [cytosol] + Zinc [extracellular space] -> ADP [cytosol] + H+ [cytosol] + phosphate [cytosol] + Zinc [cytosol] | several | 3.6.3.5 | ERR2221329.contigs.RAST.CDS.799 and ERR2221329.contigs.RAST.CDS.798 and ERR2221329.contigs.RAST.CDS.797 | -
Major Facilitator (Mfs) Tcdb:2.A.18.6.3 | L-glutamate [extracellular space] + Sodium [extracellular space] -> L-glutamate [cytosol] + Sodium [cytosol] | several | - | ERR2221329.contigs.RAST.CDS.2641 | -
Y+Lat2 Utilized Transport | L-arginine [extracellular space] + Ornithine [cytosol] <-> L-arginine [cytosol] + Ornithine [extracellular space] | several | - | ERR2221329.contigs.RAST.CDS.2860 | -
Major Facilitator(MFS) TCDB:2.A.1.14.6 | Chloride [extracellular space] <-> Chloride [cytosol] | several | - | - | -
Copper transport via ABC system | ATP [cytosol] + Cu2+ [extracellular space] + H2O [cytosol] -> ADP [cytosol] + Cu2+ [cytosol] + H+ [cytosol] + phosphate [cytosol] | several | 3.6.3.4 | ERR2221329.contigs.RAST.CDS.1024 or ERR2221329.contigs.RAST.CDS.213 or ERR2221329.contigs.RAST.CDS.1418 or ERR2221329.contigs.RAST.CDS.168 or ERR2221329.contigs.RAST.CDS.2939 or ERR2221329.contigs.RAST.CDS.197 or ERR2221329.contigs.RAST.CDS.262 or ERR2221329.contigs.RAST.CDS.2009 or ERR2221329.contigs.RAST.CDS.211 or ERR2221329.contigs.RAST.CDS.1289 | -
Copper export via ATPase | ATP [cytosol] + Cu2+ [cytosol] + H2O [cytosol] -> ADP [cytosol] + Cu2+ [extracellular space] + H+ [cytosol] + phosphate [cytosol] | several | 3.6.3, 3.6.3.4 | ERR2221329.contigs.RAST.CDS.213 or ERR2221329.contigs.RAST.CDS.1418 or ERR2221329.contigs.RAST.CDS.1024 or ERR2221329.contigs.RAST.CDS.197 or ERR2221329.contigs.RAST.CDS.2939 or ERR2221329.contigs.RAST.CDS.168 or ERR2221329.contigs.RAST.CDS.262 or ERR2221329.contigs.RAST.CDS.1289 or ERR2221329.contigs.RAST.CDS.2009 or ERR2221329.contigs.RAST.CDS.211 | -
H+/K+ Gastric/Non-Gastric P-ATPase And ABC ATPase | ATP [cytosol] + H2O [cytosol] + potassium [extracellular space] -> ADP [cytosol] + H+ [extracellular space] + potassium [cytosol] + phosphate [cytosol] | several | 3.6.3.10, 3.6.3.12 | ERR2221329.contigs.RAST.CDS.2511 or ERR2221329.contigs.RAST.CDS.2510 or ERR2221329.contigs.RAST.CDS.2512 | -
potassium transport via uniport reversible (facilitated diffusion) | potassium [extracellular space] <-> potassium [cytosol] | several | - | - | -
potassium proton antiporter irreversible | H+ [extracellular space] + potassium [cytosol] -> H+ [cytosol] + potassium [extracellular space] | several | - | (ERR2221329.contigs.RAST.CDS.1548 or ERR2221329.contigs.RAST.CDS.1014) or ERR2221329.contigs.RAST.CDS.763 | -